MapMan bin: Lipid metabolism > lipid degradation > fatty acid degradation > glyoxylate cycle > acetate-malate shunt > peroxisomal acetyl-CoA synthetase (ACN/BZU)
Species: Carica papaya
Database: MapMan bin assignment (PLAZA 5.0)
Identifier: 5.7.3.6.6.1
Parent bin: Lipid metabolism > lipid degradation > fatty acid degradation > glyoxylate cycle > acetate-malate shunt

Genes assigned to this bin (1):
- Cpa.g.sc1071.3
